Organism: Sodalis glossinidius str. 'morsitans'. Proteins placed by automatic annotation (unreviewed entries).

Sub-pathway: pyridoxine 5'-phosphate from D-erythrose 4-phosphate
Step 5 of 5: pyridoxine 5'-phosphate synthase (EC 2.6.99.2). Genes: pdxJ (SG1784, Q2NS16)
  3-amino-2-oxopropyl phosphate + 1-deoxy-D-xylulose 5-phosphate = pyridoxine 5'-phosphate + phosphate + 2 H2O + H(+) [RHEA:15265]

Pathway: pyridoxine 5'-phosphate biosynthesis (cofactor biosynthesis) in Sodalis glossinidius str. 'morsitans'.
